Mismatch repair - Micrococcus porci
KEGG pathway mpor03430
Organism: Micrococcus porci (Prokaryotes > Bacteria > Actinomycetota > Micrococcus)
Derived from the reference map by orthology, which does not show that the pathway is active here.
Class: Genetic Information Processing > Replication and repair

Genes
* KW076_06565: ATP-dependent helicase [K03657; EC 5.6.2.4]
* KW076_06580: ATP-dependent DNA helicase UvrD2 [K03657; EC 5.6.2.4]
* pcrA (KW076_12280): DNA helicase PcrA [K03657; EC 5.6.2.4]
* xseA (KW076_05865): exodeoxyribonuclease VII large subunit [K03601; EC 3.1.11.6]
* KW076_05860: exodeoxyribonuclease VII small subunit [K03602; EC 3.1.11.6]
* KW076_01995: single-stranded DNA-binding protein [K03111]
* KW076_09055: single-stranded DNA-binding protein [K03111]
* KW076_09430: single-stranded DNA-binding protein [K03111]
* dnaE (KW076_07270): DNA polymerase III subunit alpha [K02337; EC 2.7.7.7]
* dnaN (KW076_01870): DNA polymerase III subunit beta [K02338; EC 2.7.7.7]
* KW076_00570: DNA polymerase III subunit gamma and tau [K02343; EC 2.7.7.7]
* KW076_07835: DNA polymerase III subunit delta [K02340; EC 2.7.7.7]
* KW076_00090: DNA polymerase III subunit delta' [K02341; EC 2.7.7.7]
* KW076_06550: 3'-5' exonuclease [K02342; EC 2.7.7.7]
* KW076_10080: DNA polymerase III subunit epsilon [K02342; EC 2.7.7.7]
* ligA (KW076_11410): NAD-dependent DNA ligase LigA [K01972; EC 6.5.1.2]
* KW076_08885: DNA adenine methylase [K06223; EC 2.1.1.72]
